Cysteine and methionine metabolism - Penicillium rubens
KEGG pathway pcs00270
Organism: Penicillium rubens (Eukaryotes > Fungi > Ascomycetes > Eurotiomycetes)
Projected from a reference pathway through KEGG orthologs, so not all of it need apply to this organism.
Class: Metabolism > Amino acid metabolism

Cysteine and methionine are sulfur-containing amino acids. Cysteine is synthesized from serine through different pathways in different organism groups. In bacteria and plants, cysteine is converted from serine (via acetylserine) by transfer of hydrogen sulfide. In animals, methionine-derived homocysteine is used as sulfur source and its condensation product with serine (cystathionine) is converted to cysteine. Cysteine is metabolized to pyruvate in multiple routes. Methionine is an essential amino acid, which animals cannot synthesize. In bacteria and plants, methionine is synthesized from aspartate. S-Adenosylmethionine (SAM), synthesized from methionine and ATP, is a methyl group donor in many important transfer reactions including DNA methylation for regulation of gene expression. SAM may also be used to regenerate methionine in the methionine salvage pathway.

Methionine biosynthesis, aspartate => homoserine => methionine (module M00017, complete in this genome):
1) L-Aspartate => 4-Phospho-L-aspartate. ATP + L-Aspartate <=> ADP + 4-Phospho-L-aspartate (R00480, EC 2.7.2.4). Catalysed by aspartate kinase: N7525_008524.
2) 4-Phospho-L-aspartate => L-Aspartate 4-semialdehyde. L-Aspartate 4-semialdehyde + Orthophosphate + NADP+ <=> 4-Phospho-L-aspartate + NADPH + H+ (R02291, EC 1.2.1.11). Catalysed by aspartate-semialdehyde dehydrogenase: N7525_008735.
3) L-Aspartate 4-semialdehyde <=> L-Homoserine. L-Homoserine + NAD+ <=> L-Aspartate 4-semialdehyde + NADH + H+ (R01773, EC 1.1.1.3). Catalysed by homoserine dehydrogenase: N7525_003275. Alternatively: L-Homoserine + NADP+ <=> L-Aspartate 4-semialdehyde + NADPH + H+ (R01775, EC 1.1.1.3). Catalysed by homoserine dehydrogenase: N7525_003275.
4) L-Homoserine <=> O-Succinyl-L-homoserine. Succinyl-CoA + L-Homoserine <=> CoA + O-Succinyl-L-homoserine (R01777, EC 2.3.1.46). Catalysed by homoserine O-acetyltransferase/O-succinyltransferase: N7525_008336.
5) O-Succinyl-L-homoserine => L-Cystathionine. O-Succinyl-L-homoserine + L-Cysteine <=> L-Cystathionine + Succinate (R03260, EC 2.5.1.48). Catalysed by cystathionine gamma-synthase: N7525_009262.
6) From the product of step 3: L-Homoserine => O-Phospho-L-homoserine. ATP + L-Homoserine <=> ADP + O-Phospho-L-homoserine (R01771, EC 2.7.1.39). Catalysed by homoserine kinase: N7525_008547.
7) O-Phospho-L-homoserine => L-Cystathionine. Reaction R13363. No gene is listed for this step.
8) L-Cystathionine => L-Homocysteine. L-Cystathionine + H2O <=> L-Homocysteine + Ammonia + Pyruvate (R01286, EC 4.4.1.13). Catalysed by cysteine-S-conjugate beta-lyase: N7525_003563.
9) L-Homocysteine => L-Methionine. 5-Methyltetrahydropteroyltri-L-glutamate + L-Homocysteine <=> Tetrahydropteroyltri-L-glutamate + L-Methionine (R04405, EC 2.1.1.14). Catalysed by 5-methyltetrahydropteroyltriglutamate--homocysteine methyltransferase: N7525_004490.

Methionine degradation (module M00035, complete in this genome):
1) L-Methionine => S-Adenosyl-L-methionine. Orthophosphate + Diphosphate + S-Adenosyl-L-methionine <=> ATP + L-Methionine + H2O (R00177, EC 2.5.1.6). Catalysed by S-adenosylmethionine synthetase: N7525_008042, N7525_011024.
2) S-Adenosyl-L-methionine => S-Adenosyl-L-homocysteine. S-Adenosyl-L-methionine + DNA cytosine <=> S-Adenosyl-L-homocysteine + 5-Methylcytosine in DNA (R04858, EC 2.1.1.37). Catalysed by DNA (cytosine-5)-methyltransferase 1: N7525_009713.
3) S-Adenosyl-L-homocysteine => L-Homocysteine. S-Adenosyl-L-homocysteine + H2O <=> Adenosine + L-Homocysteine (R00192, EC 3.13.2.1). Catalysed by adenosylhomocysteinase: N7525_011178.
4) L-Serine + L-Homocysteine => L-Cystathionine. L-Serine + L-Homocysteine <=> L-Cystathionine + H2O (R01290, EC 4.2.1.22). Catalysed by cystathionine beta-synthase: N7525_003629.

Methionine salvage pathway (module M00034, partly present):
1) L-Methionine => S-Adenosyl-L-methionine. Reaction R00177 (N7525_008042, N7525_011024), as in step 1 of module M00035.
2) S-Adenosyl-L-methionine => S-Adenosylmethioninamine. S-Adenosyl-L-methionine + H+ <=> S-Adenosylmethioninamine + CO2 (R00178, EC 4.1.1.50). Catalysed by S-adenosylmethionine decarboxylase: N7525_008403.
3) S-Adenosylmethioninamine => 5'-Methylthioadenosine. S-Adenosylmethioninamine + Putrescine <=> 5'-Methylthioadenosine + Spermidine (R01920, EC 2.5.1.16). Catalysed by spermidine synthase: N7525_002930.
4) 5'-Methylthioadenosine => 5-Methylthio-D-ribose. Reaction R01401. No gene is listed for this step.
5) 5-Methylthio-D-ribose => S-Methyl-5-thio-D-ribose 1-phosphate. Reaction R04143. No gene is listed for this step.
  Alternative to steps 4-5: 5'-Methylthioadenosine => S-Methyl-5-thio-D-ribose 1-phosphate. 5'-Methylthioadenosine + Orthophosphate <=> Adenine + S-Methyl-5-thio-D-ribose 1-phosphate (R01402, EC 2.4.2.28). Catalysed by 5'-methylthioadenosine phosphorylase: N7525_001672.
6) S-Methyl-5-thio-D-ribose 1-phosphate <=> S-Methyl-5-thio-D-ribulose 1-phosphate (R04420, EC 5.3.1.23). Catalysed by methylthioribose-1-phosphate isomerase: N7525_000086.
7) S-Methyl-5-thio-D-ribulose 1-phosphate => 2,3-Diketo-5-methylthiopentyl-1-phosphate. S-Methyl-5-thio-D-ribulose 1-phosphate <=> 2,3-Diketo-5-methylthiopentyl-1-phosphate + H2O (R07392, EC 4.2.1.109). Catalysed by methylthioribulose-1-phosphate dehydratase: N7525_005925.
8) 2,3-Diketo-5-methylthiopentyl-1-phosphate => 2-Hydroxy-3-keto-5-methylthiopentenyl-1-phosphate. Reaction R07393. No gene is listed for this step.
9) 2-Hydroxy-3-keto-5-methylthiopentenyl-1-phosphate => 1,2-Dihydroxy-5-(methylthio)pent-1-en-3-one. Reaction R07394. No gene is listed for this step.
10) 1,2-Dihydroxy-5-(methylthio)pent-1-en-3-one => 4-Methylthio-2-oxobutanoic acid. 1,2-Dihydroxy-5-(methylthio)pent-1-en-3-one + Oxygen <=> 4-Methylthio-2-oxobutanoic acid + Formate (R07364, EC 1.13.11.54). Catalysed by 1,2-dihydroxy-3-keto-5-methylthiopentene dioxygenase: N7525_009600.
11) 4-Methylthio-2-oxobutanoic acid => L-Methionine. Reaction R07396 or R12507. No gene is listed for this step.

Further reactions:
  L-Cystathionine <=> L-Cysteine. L-Cystathionine + H2O <=> L-Cysteine + Ammonia + 2-Oxobutanoate (R01001, EC 4.4.1.1). Catalysed by cystathionine gamma-lyase: N7525_007023.
  S-Adenosyl-L-methionine => 1-Aminocyclopropane-1-carboxylate. S-Adenosyl-L-methionine <=> 1-Aminocyclopropane-1-carboxylate + 5'-Methylthioadenosine (R00179, EC 4.4.1.14). Catalysed by 1-aminocyclopropane-1-carboxylate synthase: N7525_010940.
  O-Acetyl-L-serine + Hydrogen sulfide => L-Cysteine. O-Acetyl-L-serine + Hydrogen sulfide <=> L-Cysteine + Acetate (R00897, EC 2.5.1.47). Catalysed by cysteine synthase: N7525_008033, N7525_009481; O-acetylhomoserine/O-acetylserine sulfhydrylase: N7525_001430, N7525_001999.
  1,2-Dihydroxy-5-(methylthio)pent-1-en-3-one => 3-(Methylthio)propanoate. 1,2-Dihydroxy-5-(methylthio)pent-1-en-3-one + Oxygen <=> 3-(Methylthio)propanoate + Formate + CO (R07363, EC 1.13.11.53). Catalysed by 1,2-dihydroxy-3-keto-5-methylthiopentene dioxygenase: N7525_009600.
  L-Homocysteine => L-Methionine. S-Methyl-L-methionine + L-Homocysteine <=> 2 L-Methionine (R11063, EC 2.1.1.10). Catalysed by homocysteine S-methyltransferase: N7525_004867.
  L-Homoserine => O-Acetyl-L-homoserine. Acetyl-CoA + L-Homoserine <=> CoA + O-Acetyl-L-homoserine (R01776, EC 2.3.1.31). Catalysed by homoserine O-acetyltransferase/O-succinyltransferase: N7525_008336.
  O-Acetyl-L-homoserine => L-Homocysteine. O-Acetyl-L-homoserine + Thiosulfate + Thioredoxin + H+ <=> L-Homocysteine + Sulfite + Thioredoxin disulfide + Acetate (R02026). Catalysed by cystathionine gamma-synthase: N7525_009262.
  O-Acetyl-L-homoserine => L-Cystathionine. O-Acetyl-L-homoserine + L-Cysteine <=> L-Cystathionine + Acetate (R03217, EC 2.5.1.48). Catalysed by cystathionine gamma-synthase: N7525_009262.
  O-Succinyl-L-homoserine => 2-Oxobutanoate. O-Succinyl-L-homoserine + H2O <=> 2-Oxobutanoate + Succinate + Ammonia (R00999, EC 2.5.1.48). Catalysed by cystathionine gamma-synthase: N7525_009262.
  2-Oxobutanoate <=> (S)-2-Aminobutanoate. (S)-2-Aminobutanoate + 2-Oxoglutarate <=> 2-Oxobutanoate + L-Glutamate (R10991, EC 2.6.1.42). Catalysed by branched-chain amino acid aminotransferase: N7525_004306, N7525_004132, N7525_007662, N7525_001378.
  (S)-2-Aminobutanoate => gamma-L-Glutamyl-L-2-aminobutyrate. ATP + L-Glutamate + (S)-2-Aminobutanoate <=> ADP + Orthophosphate + gamma-L-Glutamyl-L-2-aminobutyrate (R10993, EC 6.3.2.2). Catalysed by glutamate---cysteine ligase catalytic subunit: N7525_002507; glutamate---cysteine ligase regulatory subunit: N7525_002530.
  gamma-L-Glutamyl-L-2-aminobutyrate => Ophthalmate. ATP + gamma-L-Glutamyl-L-2-aminobutyrate + Glycine <=> ADP + Orthophosphate + Ophthalmate (R10994, EC 6.3.2.3). Catalysed by glutathione synthase: N7525_008297.
  O-Succinyl-L-homoserine => L-Homocysteine. O-Succinyl-L-homoserine + Hydrogen sulfide <=> L-Homocysteine + Succinate (R01288, EC 2.5.1.48). Catalysed by cystathionine gamma-synthase: N7525_009262.
  L-Cysteine <=> Pyruvate. L-Cysteine + H2O <=> Hydrogen sulfide + Pyruvate + Ammonia (R00782, EC 4.4.1.1, 4.4.1.13). Catalysed by cystathionine gamma-lyase: N7525_007023; cysteine-S-conjugate beta-lyase: N7525_003563.
  L-Cysteine => 3-Sulfino-L-alanine. L-Cysteine + Oxygen <=> 3-Sulfino-L-alanine (R00893, EC 1.13.11.20). Catalysed by cysteine dioxygenase: N7525_006961, N7525_000768.
  3-Sulfino-L-alanine => 3-Sulfinylpyruvate. 3-Sulfino-L-alanine + 2-Oxoglutarate <=> 3-Sulfinylpyruvate + L-Glutamate (R02619, EC 2.6.1.1). Catalysed by aspartate aminotransferase, cytoplasmic: N7525_004417, N7525_004008, N7525_004077, N7525_011370; aspartate aminotransferase, mitochondrial: N7525_005053.
  Mercaptopyruvate => Pyruvate. Mercaptopyruvate + Thioredoxin <=> Hydrogen sulfide + Pyruvate + Thioredoxin disulfide (R03105, EC 2.8.1.2). Catalysed by thiosulfate/3-mercaptopyruvate sulfurtransferase: N7525_007925.
  L-Cysteine <=> Mercaptopyruvate. L-Cysteine + 2-Oxoglutarate <=> Mercaptopyruvate + Glutamate (R00896, EC 2.6.1.1). Catalysed by aspartate aminotransferase, cytoplasmic: N7525_004417, N7525_004008, N7525_004077, N7525_011370; aspartate aminotransferase, mitochondrial: N7525_005053.
  L-Cysteate <=> 3-Sulfopyruvate. L-Cysteate + 2-Oxoglutarate <=> 3-Sulfopyruvate + L-Glutamate (R02433, EC 2.6.1.1). Catalysed by aspartate aminotransferase, cytoplasmic: N7525_004417, N7525_004008, N7525_004077, N7525_011370; aspartate aminotransferase, mitochondrial: N7525_005053.
  L-Cystine => Thiocysteine. L-Cystine + H2O <=> Pyruvate + Ammonia + Thiocysteine (R02408, EC 4.4.1.1, 4.4.1.13). Catalysed by cystathionine gamma-lyase: N7525_007023; cysteine-S-conjugate beta-lyase: N7525_003563.
  L-Serine => Dehydroalanine. L-Serine <=> Dehydroalanine + H2O (R00590, EC 4.3.1.17). Catalysed by L-serine/L-threonine ammonia-lyase: N7525_003439, N7525_011361.
  O-Phospho-L-serine <=> 3-Phosphonooxypyruvate. O-Phospho-L-serine + 2-Oxoglutarate <=> 3-Phosphonooxypyruvate + L-Glutamate (R04173, EC 2.6.1.52). Catalysed by phosphoserine aminotransferase: N7525_002076.
  3-Phosphonooxypyruvate <=> 3-Phospho-D-glycerate. 3-Phospho-D-glycerate + NAD+ <=> 3-Phosphonooxypyruvate + NADH + H+ (R01513, EC 1.1.1.95). Catalysed by D-3-phosphoglycerate dehydrogenase / 2-oxoglutarate reductase: N7525_001518, N7525_008514.
  O-Phospho-L-serine => L-Cysteine. O-Phospho-L-serine + Hydrogen sulfide <=> L-Cysteine + Orthophosphate (R07274, EC 2.5.1.47). Catalysed by cysteine synthase: N7525_008033, N7525_009481.
  1-Aminocyclopropane-1-carboxylate => 2-Oxobutanoate. 1-Aminocyclopropane-1-carboxylate + H2O <=> 2-Oxobutanoate + Ammonia (R00997, EC 3.5.99.7). Catalysed by 1-aminocyclopropane-1-carboxylate deaminase: N7525_003895, N7525_008128.
  L-Methionine S-oxide => L-Methionine. L-Methionine + Thioredoxin disulfide + H2O <=> L-Methionine S-oxide + Thioredoxin (R02025, EC 1.8.4.14). Catalysed by L-methionine (R)-S-oxide reductase: N7525_008992.
  (2R)-3-Sulfolactate <=> 3-Sulfopyruvate. (2R)-3-Sulfolactate + NAD+ <=> 3-Sulfopyruvate + NADH + H+ (R07136, EC 1.1.1.37). Catalysed by malate dehydrogenase: N7525_006335, N7525_002040, N7525_007402, N7525_008615.

Other genes on the map:
  N7525_001399: uncharacterized protein [K00838; EC 2.6.1.57, 2.6.1.39, 2.6.1.27, 2.6.1.5]

Compounds on the reference map, across all species:
S-Adenosyl-L-methionine; S-Adenosyl-L-homocysteine; Pyruvate; L-Alanine; L-Aspartate; Glutathione; Sulfate; L-Serine; L-Methionine; Sulfite; L-Cysteine; 2-Oxobutanoate; L-Homocysteine; 5'-Methylthioadenosine; 3-Phospho-D-glycerate; L-Homoserine; Hydrogen sulfide; Methanethiol; L-Aspartate 4-semialdehyde; L-Cystine; L-Cysteate; 3-Sulfino-L-alanine; D-Cysteine; Mercaptopyruvate; O-Acetyl-L-serine; O-Phospho-L-serine; O-Acetyl-L-homoserine; O-Succinyl-L-homoserine; S-Adenosylmethioninamine; 4-Methylthio-2-oxobutanoic acid; 1-Aminocyclopropane-1-carboxylate; L-Homocystine; Thiocysteine; Dehydroalanine; L-Cystathionine; (S)-2-Aminobutanoate; L-Methionine S-oxide; 4-Phospho-L-aspartate; 5-Methylthio-D-ribose; N-Formylmethionine; 3-Phosphonooxypyruvate; S-Inosyl-L-homocysteine; S-Ribosyl-L-homocysteine; S-Methyl-5-thio-D-ribose 1-phosphate; S-Methyl-5-thio-D-ribulose 1-phosphate; Nicotianamine; Aminoacyl-L-methionine; S-Glutathionyl-L-cysteine; 3-Sulfinylpyruvate; 3-Sulfopyruvate; 3-Mercaptolactate; S-Sulfo-L-cysteine; Ethylene; 3-(Methylthio)propanoate; Sulfur dioxide; 1-Deoxy-D-xylulose 5-phosphate; HSO3-; (S)-3-Sulfolactate; (2R)-3-Sulfolactate; 1,2-Dihydroxy-5-(methylthio)pent-1-en-3-one; 2,3-Diketo-5-methylthiopentyl-1-phosphate; 2-Hydroxy-3-keto-5-methylthiopentenyl-1-phosphate; N-Acyl-L-homoserine lactone; 5'-S-Methyl-5'-thioinosine; gamma-L-Glutamyl-L-2-aminobutyrate; Ophthalmate; S-Methyl-1-thio-D-xylulose 5-phosphate

Modules complete in this genome:
  Methionine degradation (M00035)
  Cysteine biosynthesis, homocysteine + serine => cysteine (M00338)
  Methionine biosynthesis, aspartate => homoserine => methionine (M00017)

Related pathways:
  Glycolysis / Gluconeogenesis; Alanine, aspartate and glutamate metabolism; Glycine, serine and threonine metabolism; Valine, leucine and isoleucine biosynthesis; Taurine and hypotaurine metabolism; Glutathione metabolism; Pyruvate metabolism; Propanoate metabolism; Pantothenate and CoA biosynthesis; Terpenoid backbone biosynthesis; Sulfur metabolism
